Pentose phosphate pathway in Ohtaekwangia koreensis DSM 25262
Subsystem of EMBL GEMs Ohtaekwangia koreensis DSM 25262, a genome-scale metabolic model of Ohtaekwangia koreensis DSM 25262. It holds 11 reactions and 14 genes.
The model file names no subsystems; reactions are grouped by the subsystem or pathway that their identifiers have in BiGG, VMH, KEGG or MetaCyc, so a group may be only a fragment of its pathway.

1. 2-dehydro-3-deoxy-phosphogluconate aldolase (EDA), EC 4.1.2.55
   2-Dehydro-3-deoxy-D-gluconate 6-phosphate -> Glyceraldehyde 3-phosphate + Pyruvate  (cytosol)
   Genes: WP_079689909.1

2. Transaldolase (TALA), EC 2.2.1.2
   Glyceraldehyde 3-phosphate + Sedoheptulose 7-phosphate <-> D-Erythrose 4-phosphate + D-Fructose 6-phosphate  (cytosol)
   Genes: WP_079688907.1

3. Sedoheptulose 1,7-bisphosphate D-glyceraldehyde-3-phosphate-lyase (FBA3), EC 4.1.2.13
   Sedoheptulose 1,7-bisphosphate <-> Dihydroxyacetone phosphate + D-Erythrose 4-phosphate  (cytosol)

4. Transketolase (TKT2), EC 2.2.1.1
   D-Erythrose 4-phosphate + D-Xylulose 5-phosphate <-> D-Fructose 6-phosphate + Glyceraldehyde 3-phosphate  (cytosol)
   Genes: WP_079689424.1 and WP_079689439.1

5. Transketolase (TKT1), EC 2.2.1.1
   Alpha-D-Ribose 5-phosphate + D-Xylulose 5-phosphate <-> Glyceraldehyde 3-phosphate + Sedoheptulose 7-phosphate  (cytosol)
   Genes: WP_079689424.1 and WP_079689439.1

6. Phosphofructokinase (s7p) (PFK_3), EC 2.7.1.11
   ATP + Sedoheptulose 7-phosphate -> ADP + H+ + Sedoheptulose 1,7-bisphosphate  (cytosol)
   Genes: WP_079685734.1 or WP_079686583.1

7. Glucose 6-phosphate dehydrogenase (G6PDH2r), EC 1.1.1.49
   D-Glucose 6-phosphate + NADP+ <-> 6-phospho-D-glucono-1,5-lactone + H+ + NADPH  (cytosol)
   Genes: WP_079688507.1

8. 6-phosphogluconolactonase (PGL), EC 3.1.1.31
   6-phospho-D-glucono-1,5-lactone + H2O -> 6-Phospho-D-gluconate + H+  (cytosol)
   Genes: WP_079688506.1 or WP_079688810.1

9. Phosphogluconate dehydrogenase (GND), EC 1.1.1.44
   6-Phospho-D-gluconate + NADP+ -> CO2 + NADPH + D-Ribulose 5-phosphate  (cytosol)
   Genes: WP_079686182.1 or WP_079688508.1

10. Ribulose 5-phosphate 3-epimerase (RPE), EC 5.1.3.1
   D-Ribulose 5-phosphate <-> D-Xylulose 5-phosphate  (cytosol)
   Genes: WP_079688667.1

11. Ribose-5-phosphate isomerase (RPI), EC 5.3.1.6
   Alpha-D-Ribose 5-phosphate <-> D-Ribulose 5-phosphate  (cytosol)
   Genes: WP_079687683.1 or WP_079688509.1

Genes: WP_079689909.1, WP_079688507.1, WP_079686182.1, WP_079688508.1, WP_079685734.1, WP_079686583.1, WP_079688506.1, WP_079688810.1, WP_079688667.1, WP_079687683.1, WP_079688509.1, WP_079688907.1, WP_079689424.1, WP_079689439.1